10,13-epoxy-11-methyl-octadecadienoate biosynthesis

Organism: Rhodobacter sphaeroides 2.4.1
Source: GCF_000012905Cyc 28.1 (computationally predicted pathway/genome database)

Steps:
1. S-adenosyl-L-methionine + a [glycerolipid]-vaccenate => a [glycerolipid]-(E)-11-methyl-12-octadec-12-enoate + S-adenosyl-L-homocysteine + H+ (EC 2.1.1; RXN-16880)
   enzyme: unsaturated fatty acid methylase, encoded by ufaM (RSP_2144)
2. a [glycerolipid]-(E)-11-methyl-12-octadec-12-enoate + dioxygen + an oxidized electron carrier => a [glycerolipid]-10,13-epoxy-11-methyl-octadecadienoate + H2O + a reduced two electron carrier (RXN-16881)
   enzyme: (E)-11-methyl-12-octadec-12-enoate hydroxylase/cyclase, encoded by RSP_1091; evidence: computational, PMID 15189570

Genes (2): ufaM, RSP_1091

Identifier: PWY-7691
Pathway class: Branched Fatty Acid Biosynthesis; Unsaturated Fatty Acid Biosynthesis
Linked pathways: a [glycerolipid]-vaccenate -> cis-vaccenate biosynthesis
Evidence: computational
